MapMan bin: Solute transport > carrier-mediated transport > IT superfamily > DASS family > dicarboxylate:malate antiporter (DIT)
Species: Asparagus officinalis
Database: MapMan bin assignment (PLAZA 5.0)
Identifier: 24.2.7.1.2
Parent bin: Solute transport > carrier-mediated transport > IT superfamily > DASS family

Genes assigned to this bin (3):
- evm.TU.AsparagusV1_03.369.V1.1
- evm.TU.AsparagusV1_03.372.V1.1
- evm.TU.AsparagusV1_08.1001.V1.1
